Galactose metabolism in Rahnella sikkimica

Class: Carbohydrate metabolism. Proteins placed by automatic annotation (unreviewed entries).

Member: galactokinase (EC 2.7.1.6). Genes: galK (BV494_10705, A0A2L1UR47)
  alpha-D-galactose + ATP = alpha-D-galactose 1-phosphate + ADP + H(+) [RHEA:13553]
Member: UDP-glucose--hexose-1-phosphate uridylyltransferase (EC 2.7.7.12). Genes: BV494_10700 (A0A2L1UR09)
  alpha-D-galactose 1-phosphate + UDP-alpha-D-glucose = alpha-D-glucose 1-phosphate + UDP-alpha-D-galactose [RHEA:13989]
Member: UDP-glucose 4-epimerase (EC 5.1.3.2). Genes: BV494_10695 (A0A2L1UR19)
  UDP-alpha-D-glucose = UDP-alpha-D-galactose [RHEA:22168]
